IMP biosynthesis via de novo pathway in Ginsengibacter hankyongi

Class: Purine metabolism. Proteins placed by automatic annotation (unreviewed entries).

Sub-pathway: IMP from 5-formamido-1-(5-phospho-D-ribosyl)imidazole-4-carboxamide
Step 1 of 1: IMP cyclohydrolase (EC 3.5.4.10); phosphoribosylaminoimidazolecarboxamide formyltransferase (EC 2.1.2.3). Genes: purH (FW778_07450, A0A5J5IND4)
  IMP + H2O = 5-formamido-1-(5-phospho-D-ribosyl)imidazole-4-carboxamide [RHEA:18445]
  (6R)-10-formyltetrahydrofolate + 5-amino-1-(5-phospho-beta-D-ribosyl)imidazole-4-carboxamide = 5-formamido-1-(5-phospho-D-ribosyl)imidazole-4-carboxamide + (6S)-5,6,7,8-tetrahydrofolate [RHEA:22192]

Sub-pathway: N(1)-(5-phospho-D-ribosyl)glycinamide from 5-phospho-alpha-D-ribose 1-diphosphate
Step 2 of 2: phosphoribosylamine--glycine ligase (EC 6.3.4.13). Genes: purD (FW778_07310, A0A5J5IP79)
  5-phospho-beta-D-ribosylamine + glycine + ATP = N(1)-(5-phospho-beta-D-ribosyl)glycinamide + ADP + phosphate + H(+) [RHEA:17453]

Sub-pathway: N(2)-formyl-N(1)-(5-phospho-D-ribosyl)glycinamide from N(1)-(5-phospho-D-ribosyl)glycinamide (10-formyl THF route)
Step 1 of 1: phosphoribosylglycinamide formyltransferase 1 (EC 2.1.2.2). Genes: purN (FW778_08405, A0A5J5INX3)
  N(1)-(5-phospho-beta-D-ribosyl)glycinamide + (6R)-10-formyltetrahydrofolate = N(2)-formyl-N(1)-(5-phospho-beta-D-ribosyl)glycinamide + (6S)-5,6,7,8-tetrahydrofolate + H(+) [RHEA:15053]

Sub-pathway: 5-amino-1-(5-phospho-D-ribosyl)imidazole from N(2)-formyl-N(1)-(5-phospho-D-ribosyl)glycinamide
Step 1 of 2: phosphoribosylformylglycinamidine synthase (EC 6.3.5.3). Genes: purL (FW778_10045, A0A5J5IGX2), purS (FW778_10165, A0A5J5IJL8)
  N(2)-formyl-N(1)-(5-phospho-beta-D-ribosyl)glycinamide + L-glutamine + ATP + H2O = 2-formamido-N(1)-(5-O-phospho-beta-D-ribosyl)acetamidine + L-glutamate + ADP + phosphate + H(+) [RHEA:17129]
Step 1 of 2: phosphoribosylformylglycinamidine synthase (EC 6.3.5.3); glutaminase (EC 3.5.1.2). Genes: purQ (FW778_05185, A0A5J5IK78)
  N(2)-formyl-N(1)-(5-phospho-beta-D-ribosyl)glycinamide + L-glutamine + ATP + H2O = 2-formamido-N(1)-(5-O-phospho-beta-D-ribosyl)acetamidine + L-glutamate + ADP + phosphate + H(+) [RHEA:17129]
  L-glutamine + H2O = L-glutamate + NH4(+) [RHEA:15889]
Step 2 of 2: phosphoribosylformylglycinamidine cyclo-ligase (EC 6.3.3.1). Genes: FW778_13700 (A0A5J5IG17)
  2-formamido-N(1)-(5-O-phospho-beta-D-ribosyl)acetamidine + ATP = 5-amino-1-(5-phospho-beta-D-ribosyl)imidazole + ADP + phosphate + H(+) [RHEA:23032]

Sub-pathway: 5-amino-1-(5-phospho-D-ribosyl)imidazole-4-carboxylate from 5-amino-1-(5-phospho-D-ribosyl)imidazole (N5-CAIR route)
Step 1 of 2: 5-(carboxyamino)imidazole ribonucleotide synthase (EC 6.3.4.18). Genes: purK (FW778_03070, A0A5J5ILR9)
  5-amino-1-(5-phospho-beta-D-ribosyl)imidazole + hydrogencarbonate + ATP = 5-carboxyamino-1-(5-phospho-D-ribosyl)imidazole + ADP + phosphate + 2 H(+) [RHEA:19317]
Step 2 of 2: 5-(carboxyamino)imidazole ribonucleotide mutase (EC 5.4.99.18). Genes: purE (FW778_03090, A0A5J5IJT2)
  5-carboxyamino-1-(5-phospho-D-ribosyl)imidazole + H(+) = 5-amino-1-(5-phospho-D-ribosyl)imidazole-4-carboxylate [RHEA:13193]

Sub-pathway: 5-amino-1-(5-phospho-D-ribosyl)imidazole-4-carboxamide from 5-amino-1-(5-phospho-D-ribosyl)imidazole-4-carboxylate
Step 1 of 2: phosphoribosylaminoimidazolesuccinocarboxamide synthase (EC 6.3.2.6). Genes: purC (FW778_19100, A0A5J5ICC2)
  5-amino-1-(5-phospho-D-ribosyl)imidazole-4-carboxylate + L-aspartate + ATP = (2S)-2-[5-amino-1-(5-phospho-beta-D-ribosyl)imidazole-4-carboxamido]succinate + ADP + phosphate + 2 H(+) [RHEA:22628]
Step 2 of 2: adenylosuccinate lyase (EC 4.3.2.2). Genes: purB (FW778_02990, A0A5J5IJR3)
  N(6)-(1,2-dicarboxyethyl)-AMP = fumarate + AMP [RHEA:16853]
  (2S)-2-[5-amino-1-(5-phospho-beta-D-ribosyl)imidazole-4-carboxamido]succinate = 5-amino-1-(5-phospho-beta-D-ribosyl)imidazole-4-carboxamide + fumarate [RHEA:23920]
